Pathway: RNA polymerase - Candidatus Korarchaeum cryptofilum
KEGG pathway kcr03020
Organism: Candidatus Korarchaeum cryptofilum (Prokaryotes > Archaea > Thermoproteota > Korarchaeum)
Genes are placed on KEGG's reference pathway by orthology. The organism may not use every step.
Only part of this genome's gene assignments is listed here.
Class: Genetic Information Processing > Transcription

## Genes
  Kcr_1522: DNA-directed RNA polymerase subunit A [K03041; EC 2.7.7.6]
  Kcr_1582: DNA-directed RNA polymerase subunit D [K03047; EC 2.7.7.6]
  Kcr_1339: DNA-directed RNA polymerase, subunit E' [K03049; EC 2.7.7.6]
  Kcr_1593: DNA-directed RNA polymerase, subunit F [K03051; EC 2.7.7.6]
  Kcr_1524: DNA-directed RNA polymerase, subunit H [K03053; EC 2.7.7.6]
  Kcr_1310: DNA-directed RNA polymerase, subunit K [K03055; EC 2.7.7.6]
  Kcr_0124: DNA-directed RNA polymerase, subunit L [K03056; EC 2.7.7.6]
  Kcr_1013: DNA-directed RNA polymerase, subunit N [K03058; EC 2.7.7.6]
  Kcr_1523: DNA-directed RNA polymerase subunit B [K13798; EC 2.7.7.6]
